A KEGG organism pathway
Organism: Salvelinus namaycush (lake trout) (Eukaryotes > Animals > Fishes > other Teleostei)
Projected from a reference pathway through KEGG orthologs, so not all of it need apply to this organism.

## Reaction sequence 1
1. Glycine => 5-Aminolevulinate. Succinyl-CoA + Glycine <=> 5-Aminolevulinate + CoA + CO2 (R00830, EC 2.3.1.37). Catalysed by 5-aminolevulinate synthase: 120037969, 120058273, alas2 (120059372), 120061315.
2. 5-Aminolevulinate => Porphobilinogen. 2 5-Aminolevulinate <=> Porphobilinogen + 2 H2O (R00036, EC 4.2.1.24). Catalysed by porphobilinogen synthase: 120021608, 120026151.
3. Porphobilinogen => Hydroxymethylbilane. 4 Porphobilinogen + H2O <=> Hydroxymethylbilane + 4 Ammonia (R00084, EC 2.5.1.61). Catalysed by hydroxymethylbilane synthase: 120018828, 120028752, hmbsa (120057382).
4. Hydroxymethylbilane => Uroporphyrinogen III. Hydroxymethylbilane <=> Uroporphyrinogen III + H2O (R03165, EC 4.2.1.75). Catalysed by uroporphyrinogen-III synthase: 120041332, uros (120041334).
5. Uroporphyrinogen III => Coproporphyrinogen III. Uroporphyrinogen III <=> Coproporphyrinogen III + 4 CO2 (R03197, EC 4.1.1.37). Catalysed by uroporphyrinogen decarboxylase: 120019985, 120055538.
6. Coproporphyrinogen III => Protoporphyrinogen IX. Coproporphyrinogen III + Oxygen <=> Protoporphyrinogen IX + 2 CO2 + 2 H2O (R03220, EC 1.3.3.3). Catalysed by coproporphyrinogen III oxidase: 120053648, 120054625.
7. Protoporphyrinogen IX => Protoporphyrin. Protoporphyrinogen IX + 3 Oxygen <=> Protoporphyrin + 3 Hydrogen peroxide (R03222, EC 1.3.3.4). Catalysed by protoporphyrinogen/coproporphyrinogen III oxidase: 120031259, 120048538.
8. Protoporphyrin => Heme. Protoporphyrin + Fe2+ <=> Heme + 2 H+ (R00310, EC 4.98.1.1). Catalysed by protoporphyrin/coproporphyrin ferrochelatase: fech (120026438).

## Reaction sequence 2 (genes listed for only part of it)
1. L-Glutamyl-tRNA(Glu) => (S)-4-Amino-5-oxopentanoate. Reaction R04109. No gene is listed for this step.
2. (S)-4-Amino-5-oxopentanoate => 5-Aminolevulinate. Reaction R02272. No gene is listed for this step.
3. 5-Aminolevulinate => Porphobilinogen. Reaction R00036 (120021608, 120026151), as in step 2 of reaction sequence 1.
4. Porphobilinogen => Hydroxymethylbilane. Reaction R00084 (120018828, 120028752, hmbsa), as in step 3 of reaction sequence 1.
5. Hydroxymethylbilane => Uroporphyrinogen III. Reaction R03165 (120041332, uros), as in step 4 of reaction sequence 1.
6. Uroporphyrinogen III => Coproporphyrinogen III. Reaction R03197 (120019985, 120055538), as in step 5 of reaction sequence 1.
7. Coproporphyrinogen III => Coproporphyrin III. Coproporphyrinogen III + 3 Oxygen <=> Coproporphyrin III + 3 Hydrogen peroxide (R04178, EC 1.3.3.15). Catalysed by protoporphyrinogen/coproporphyrinogen III oxidase: 120031259, 120048538.
8. Coproporphyrin III => Fe-coproporphyrin III. Fe-coproporphyrin III + 2 H+ <=> Coproporphyrin III + Fe2+ (R11329, EC 4.99.1.9). Catalysed by protoporphyrin/coproporphyrin ferrochelatase: fech.
9. Fe-coproporphyrin III => Heme. Reaction R11522. No gene is listed for this step.

## Further reactions
  L-Glutamate => L-Glutamyl-tRNA(Glu). tRNA(Glu) + L-Glutamate + ATP <=> L-Glutamyl-tRNA(Glu) + Diphosphate + AMP (R05578, EC 6.1.1.17). Catalysed by glutamyl-tRNA synthetase: ears2 (120041711); bifunctional glutamyl/prolyl-tRNA synthetase: eprs1 (120023488), 120024692.
  Cob(II)yrinate a,c diamide => Adenosyl cobyrinate a,c diamide. 2 ATP + 2 Cob(II)yrinate a,c diamide + [Reduced NADPH---hemoprotein reductase] <=> 2 Triphosphate + 2 Adenosyl cobyrinate a,c diamide + [Oxidized NADPH---hemoprotein reductase] (R12184, EC 2.5.1.17). Catalysed by cob(I)alamin adenosyltransferase: 120063074.
  Cob(I)yrinate a,c diamide => Adenosyl cobyrinate a,c diamide. Cob(I)yrinate a,c diamide + ATP <=> Adenosyl cobyrinate a,c diamide + Triphosphate (R05220, EC 2.5.1.17). Catalysed by cob(I)alamin adenosyltransferase: 120063074.
  Uroporphyrinogen I => Coproporphyrinogen I. Uroporphyrinogen I <=> Coproporphyrinogen I + 4 CO2 (R04972, EC 4.1.1.37). Catalysed by uroporphyrinogen decarboxylase: 120019985, 120055538.
  Heme <=> Biliverdin + Fe2+. Heme + 3 [Reduced NADPH---hemoprotein reductase] + 3 Oxygen <=> Biliverdin + CO + Fe2+ + 3 [Oxidized NADPH---hemoprotein reductase] + 3 H2O (R00311, EC 1.14.14.18). Catalysed by heme oxygenase 1: 120032519, 120034470, 120044609; heme oxygenase 2: hmox2a (120027870), 120044830, 120044836.
  Fe2+ => Fe3+. Oxygen + 4 Fe2+ + 4 H+ <=> 4 Fe3+ + 2 H2O (R00078, EC 1.16.3.1). Catalysed by ferritin heavy chain: 120024910, 120032758, 120032769, 120032779, 120032790, 120033753, 120033762, 120033771, 120033782, 120033798, 120033814, 120033830, 120033857, 120033873, 120033885, 120033897, 120036150, zgc:56095 (120046278), fth1b (120066507); ceruloplasmin: cp (120055070); frataxin: fxn (120063477).
  Biliverdin => Bilirubin. Bilirubin + NAD+ <=> Biliverdin + NADH + H+ (R02391, EC 1.3.1.24). Catalysed by biliverdin reductase: 120020327, 120055899; biliverdin reductase / flavin reductase: 120018812, 120028367.
  Bilirubin => Bilirubin beta-diglucuronide. 2 UDP-glucuronate + Bilirubin <=> 2 UDP + Bilirubin beta-diglucuronide (R02389, EC 2.4.1.17). Catalysed by glucuronosyltransferase: 120020664, ugt5g2 (120021028), 120025251, 120025253, 120025254, 120025256, 120025905, 120030447, 120042624, 120045119, 120046357, 120046563, 120046571, 120046577, 120049604, 120051164, 120056821, 120057699, ugt5e1 (120061240), 120063118, 120064326, 120064404, 120066452.
  Bilirubin beta-diglucuronide => D-Urobilinogen. Bilirubin beta-diglucuronide + 2 H2O + 3 Reduced acceptor <=> D-Urobilinogen + 2 D-Glucuronate + 3 Acceptor (R04979, EC 3.2.1.31). Catalysed by beta-glucuronidase: 120032715, 120056817.
  Biliverdin => Bilirubin. Bilirubin + NADP+ <=> Biliverdin + NADPH + H+ (R02393, EC 1.3.1.24). Catalysed by biliverdin reductase: 120020327, 120055899; biliverdin reductase / flavin reductase: 120018812, 120028367.
  Heme => Cytochrome c. Cytochrome c <=> Apocytochrome c + Heme (R02480, EC 4.4.1.17). Catalysed by cytochrome c heme-lyase: 120020440, 120027991.
  Heme => Heme O. Heme + H2O + trans,trans-Farnesyl diphosphate <=> Heme O + Diphosphate (R07411, EC 2.5.1.141). Catalysed by heme o synthase: cox10 (120029872).
  Heme O => Heme A. Heme O + H2O + 2 Acceptor <=> Heme A + 2 Reduced acceptor (R07412, EC 1.17.99.9). Catalysed by heme a synthase: cox15 (120046449).
  Cob(I)alamin => Cobamide coenzyme. ATP + Cob(I)alamin <=> Triphosphate + Cobamide coenzyme (R01492, EC 2.5.1.17). Catalysed by cob(I)alamin adenosyltransferase: 120063074.
  Cobinamide => Adenosyl cobinamide. ATP + Cobinamide <=> Triphosphate + Adenosyl cobinamide (R07268, EC 2.5.1.17). Catalysed by cob(I)alamin adenosyltransferase: 120063074.

Name of this pathway: Porphyrin metabolism - Salvelinus namaycush (lake trout)
KEGG pathway snh00860
Class: Metabolism > Metabolism of cofactors and vitamins

Porphyrins are a group of chemical compounds with the backbone ring structure consisting of four linked pyrrole units. Metal complexes of porphyrins, as well as those of corrinoids with the one-carbon shorter ring structure, play important biological roles. They include iron-containing heme, magnesium-containing chlorophyll, nickel-containing coenzyme F430 and cobalt-containing cobamide (such as vitamin B12 coenzyme) as shown in this map.

## Modules complete in this genome
  Heme biosynthesis, animals and fungi, glycine => heme (M00868)
